A KEGG organism pathway
Organism: Colletotrichum higginsianum (Eukaryotes > Fungi > Ascomycetes > Sordariomycetes)
Genes are placed on KEGG's reference pathway by orthology. The organism may not use every step.

Reactions:
* 2-Aminoethylphosphonate => CMP-2-aminoethylphosphonate. CTP + 2-Aminoethylphosphonate <=> Diphosphate + CMP-2-aminoethylphosphonate (R04247, EC 2.7.7.14). Catalysed by ethanolamine-phosphate cytidylyltransferase: CH63R_08518.
* CMP-2-aminoethylphosphonate => Diacylglyceryl-2-aminoethylphosphonate. CMP-2-aminoethylphosphonate + 1,2-Diacyl-sn-glycerol <=> CMP + Diacylglyceryl-2-aminoethylphosphonate (R04920, EC 2.7.8.1). Catalysed by ethanolaminephosphotransferase: CH63R_05917, CH63R_07494.
* N-Trimethyl-2-aminoethylphosphonate => CMP-N-trimethyl-2-aminoethylphosphonate. CTP + N-Trimethyl-2-aminoethylphosphonate <=> Diphosphate + CMP-N-trimethyl-2-aminoethylphosphonate (R02590, EC 2.7.7.15). Catalysed by choline-phosphate cytidylyltransferase: CH63R_09263.

Compounds on the reference map, across all species:
Pyruvate; Acetate; Glycine; Formate; Phosphoenolpyruvate; Acetaldehyde; D-Ribose 5-phosphate; D-Ribose 1,5-bisphosphate; Methane; 3-Phosphonopyruvate; Phosphonoacetaldehyde; 2-Aminoethylphosphonate; L-Phosphinothricin; 2-Amino-3-phosphonopropanoate; CMP-2-aminoethylphosphonate; CMP-N-trimethyl-2-aminoethylphosphonate; Diacylglyceryl-2-aminoethylphosphonate; Diacylglyceryl-N-trimethyl-2-aminoethylphosphonate; Lipophosphonoglycan; (2-Amino-1-hydroxyethyl)phosphonate; N-Monomethyl-2-aminoethylphosphonate; N-Dimethyl-2-aminoethylphosphonate; Ceramide 2-aminoethylphosphonate; Phosphonoacetate; Ciliatocholate; 1-Carboxyvinyl carboxyphosphonate; 3-(Hydrohydroxyphosphoryl)pyruvate; 2-Hydroxyethylphosphonate; Hydroxymethylphosphonate; Phosphonoformate; Bialaphos; N-Trimethyl-2-aminoethylphosphonate; Rhizocticin B; 2-Oxo-4-phosphonobutanoate; FR 900098; Formylphosphonate; Rhizocticin A; Phosphonoformyl-CMP; 2-Phosphinomethylmalate; Deamino-alpha-keto-demethylphosphinothricin; N-Acetyldemethylphosphinothricin; N-Acetyldemethylphosphinothricin tripeptide; N-Acetylbialaphos; N-Acetylphosphinothricin; Rhizocticin C; Rhizocticin D; Demethylphosphinothricin; Methylphosphonate; alpha-D-Ribose 1-methylphosphonate 5-triphosphate; alpha-D-Ribose 1-methylphosphonate 5-phosphate; alpha-D-Ribose 1,2-cyclic phosphate 5-phosphate; D-Ribose 2,5-bisphosphate; 3-Phosphinomethylmalate; 2-Acetamidoethylphosphonate; N-Ethylacetamide; (R)-2-(Phosphonomethyl)malate; (1R)-(2-Amino-1-hydroxyethyl)phosphonate

This pathway is Phosphonate and phosphinate metabolism - Colletotrichum higginsianum.
KEGG pathway chig00440
Class: Metabolism > Metabolism of other amino acids

Natural products containing carbon-phosphorous bonds, so-called C-P compounds, are derivatives of phosphonate and phosphinate with substitution of alkyl group for hydrogen of phosphorus-hydrogen bonds. C-P compounds have been found in many organisms, but only protists and bacteria, mostly Actinobacteria, have biosynthetic capacity. A common reaction in the biosynthetic pathway is C-P bond forming reaction from phosphoenolpyruvate (PEP) to phosphonopyruvate (PnPy) catalyzed by PEP phosphomutase. 2-Aminoethylphosphonate (AEP) is the most abundant C-P compound in the natural world. AEP derivatives include phosphonoprotein, phosphonoglycan, and phosphonolipid. Other known C-P compounds are bioactive substances used in medicine (antibiotics) and agriculture (herbicide) such as fosfomycin, FR-33289, rhizocticin, and bialaphos.

Related pathways:
* Glycolysis / Gluconeogenesis; Pentose phosphate pathway; Glycine, serine and threonine metabolism
